EMBL GEMs Chlorobium ferrooxidans DSM 13031: Aromatic Compound degradation
Organism: Chlorobium ferrooxidans DSM 13031
3 reactions and 1 gene.
The model file names no subsystems; reactions are grouped by the subsystem or pathway that their identifiers have in BiGG, VMH, KEGG or MetaCyc, so a group may be only a fragment of its pathway.

1. Benzoylsuccinyl-CoA thiolase (BSCT)
   CoA + 4 H+ + O-Succinylbenzoyl-CoA <=> Succinyl-CoA + Benzoyl-CoA  (cytosol)

2. Succinyl:benzoate CoA transferase (SUCBZT1)
   4 H+ + Succinyl-CoA + Benzoate <=> Succinate + Benzoyl-CoA  (cytosol)
   Genes: WP_040433673.1

3. Succinyl:4-hydroxybenzoate CoA transferase (SUCBZT2)
   4-Hydroxybenzoate + Succinyl-CoA <=> Succinate + 4 hydroxybenoyl CoA  (cytosol)
   Genes: WP_040433673.1